One subsystem of Path2Models BMID000000141477, a genome-scale metabolic model of Tuber melanosporum (strain Mel28): 1 reaction and 1 gene.
The model assigns no subsystems; reactions are grouped by the KEGG pathway of their KEGG reaction, so a group may be only a fragment of its pathway. Arrows are two-way because the pipeline did not curate directions.

- H(+) + NADPH + cholesta-5,7-dien-3beta-ol ⇌ cholesterol + NADP(+) in the intracellular. Cholesterol:NADP+ delta7-oxidoreductase (EC 1.3.1.21), encoded by GSTUM_00003588001.

Subsystem: Insect hormone biosynthesis